L-lysine degradation via saccharopine pathway in Nesospiza acunhae

Class: Amino-acid degradation. Proteins placed by automatic annotation (unreviewed entries).

Sub-pathway: glutaryl-CoA from L-lysine
Step 1 of 6: saccharopine dehydrogenase (NADP(+), L-lysine-forming) (EC 1.5.1.8); saccharopine dehydrogenase (NAD(+), L-glutamate-forming) (EC 1.5.1.9). Genes: Aass (NESACU_R08601, A0A7K7RHA8)
  L-saccharopine + NADP(+) + H2O = L-lysine + 2-oxoglutarate + NADPH + H(+) [RHEA:19373]
  L-saccharopine + NAD(+) + H2O = (S)-2-amino-6-oxohexanoate + L-glutamate + NADH + H(+) [RHEA:24520]

Not placed at a step:
Other members. Genes: Dlst (NESACU_R01805, A0A7K7RQR2)
